One subsystem of AGORA2 Blautia hydrogenotrophica ERR1022315, a genome-scale metabolic model of Blautia hydrogenotrophica ERR1022315, version 2.01: 8 reactions and 7 genes.

1. anthranilate synthase, EC 4.1.3.27
   chorismate + L-glutamine → anthranilate + L-glutamate + H+ + Pyruvate  (cytosol)
   Genes: ERR1022315.contigs.RAST.CDS.1496 and ERR1022315.contigs.RAST.CDS.1495
   MetaNetX MNXR32743

2. anthranilate phosphoribosyltransferase, EC 2.4.2.18
   anthranilate + 5-Phospho-alpha-D-ribose 1-diphosphate → Diphosphate + N-(5-Phospho-D-ribosyl)anthranilate  (cytosol)
   Genes: ERR1022315.contigs.RAST.CDS.1497
   MetaNetX MNXR68365

3. phosphoribosylanthranilate isomerase, EC 5.3.1.24
   N-(5-Phospho-D-ribosyl)anthranilate ⇌ 1-(2-Carboxyphenylamino)-1-deoxy-D-ribulose 5-phosphate  (cytosol)
   Genes: ERR1022315.contigs.RAST.CDS.1499
   MetaNetX MNXR4422

4. indole-3-glycerol-phosphate synthase, EC 4.1.1.48
   1-(2-Carboxyphenylamino)-1-deoxy-D-ribulose 5-phosphate + H+ → C-(3-Indolyl)-glycerol 3-phosphate + CO2 + H2O  (cytosol)
   Genes: ERR1022315.contigs.RAST.CDS.1498
   MetaNetX MNXR3091

5. tryptophan synthase (indoleglycerol phosphate), EC 4.2.1.20
   C-(3-Indolyl)-glycerol 3-phosphate + L-serine → Glyceraldehyde 3-phosphate + H2O + L-tryptophan  (cytosol)
   Genes: ERR1022315.contigs.RAST.CDS.1500 and ERR1022315.contigs.RAST.CDS.1501
   MetaNetX MNXR7565

6. (1S,2R)-1-C-(indol-3-yl)glycerol 3-phosphate, EC 4.2.1.20
   C-(3-Indolyl)-glycerol 3-phosphate ⇌ Glyceraldehyde 3-phosphate + Indole  (cytosol)
   Genes: ERR1022315.contigs.RAST.CDS.1500 and ERR1022315.contigs.RAST.CDS.1501
   MetaNetX MNXR9546

7. tryptophan synthase (indole), EC 4.2.1.122, 4.2.1.20
   Indole + L-serine → H2O + L-tryptophan  (cytosol)
   Genes: ERR1022315.contigs.RAST.CDS.1501 and ERR1022315.contigs.RAST.CDS.1500

8. anthranilate synthase 2, EC 4.1.3.27
   chorismate + Ammonium → anthranilate + H2O + H+ + Pyruvate  (cytosol)
   Genes: ERR1022315.contigs.RAST.CDS.1496 and ERR1022315.contigs.RAST.CDS.1495
   MetaNetX MNXR81688

Genes: ERR1022315.contigs.RAST.CDS.1497, ERR1022315.contigs.RAST.CDS.1496, ERR1022315.contigs.RAST.CDS.1495, ERR1022315.contigs.RAST.CDS.1498, ERR1022315.contigs.RAST.CDS.1499, ERR1022315.contigs.RAST.CDS.1500, ERR1022315.contigs.RAST.CDS.1501

Subsystem: Tryptophan metabolism